Pathway: Purine metabolism - Pseudomonas coronafaciens pv. oryzae
KEGG pathway pcof00230
Organism: Pseudomonas coronafaciens pv. oryzae (Prokaryotes > Bacteria > other Gammaproteobacteria > Pseudomonas)
Genes are placed on KEGG's reference pathway by orthology. The organism may not use every step.
Class: Metabolism > Nucleotide metabolism

[De novo purine biosynthesis, PRPP + glutamine => IMP (module M00048, complete in this genome)]
Step 1: 5-Phospho-alpha-D-ribose 1-diphosphate + L-Glutamine => 5-Phosphoribosylamine. 5-Phosphoribosylamine + Diphosphate + L-Glutamate <=> L-Glutamine + 5-Phospho-alpha-D-ribose 1-diphosphate + H2O (R01072, EC 2.4.2.14). Catalysed by amidophosphoribosyltransferase: purF (POR16_16430).
Step 2: 5-Phosphoribosylamine => 5'-Phosphoribosylglycinamide. ATP + 5-Phosphoribosylamine + Glycine <=> ADP + Orthophosphate + 5'-Phosphoribosylglycinamide (R04144, EC 6.3.4.13). Catalysed by phosphoribosylamine---glycine ligase: purD (POR16_02970).
Step 3: 5'-Phosphoribosylglycinamide => 5'-Phosphoribosyl-N-formylglycinamide. 10-Formyltetrahydrofolate + 5'-Phosphoribosylglycinamide <=> Tetrahydrofolate + 5'-Phosphoribosyl-N-formylglycinamide (R04325, EC 2.1.2.2). Catalysed by phosphoribosylglycinamide formyltransferase 1: purN (POR16_06825). Alternatively: Formate + ATP + 5'-Phosphoribosylglycinamide <=> ADP + Orthophosphate + 5'-Phosphoribosyl-N-formylglycinamide (R06974, EC 6.3.1.21). Catalysed by phosphoribosylglycinamide formyltransferase 2: purT (POR16_17835).
Step 4: 5'-Phosphoribosyl-N-formylglycinamide => 2-(Formamido)-N1-(5'-phosphoribosyl)acetamidine. ATP + 5'-Phosphoribosyl-N-formylglycinamide + L-Glutamine + H2O <=> ADP + Orthophosphate + 2-(Formamido)-N1-(5'-phosphoribosyl)acetamidine + L-Glutamate (R04463, EC 6.3.5.3). Catalysed by phosphoribosylformylglycinamidine synthase: purL (POR16_17880).
Step 5: 2-(Formamido)-N1-(5'-phosphoribosyl)acetamidine => Aminoimidazole ribotide. ATP + 2-(Formamido)-N1-(5'-phosphoribosyl)acetamidine <=> ADP + Orthophosphate + Aminoimidazole ribotide (R04208, EC 6.3.3.1). Catalysed by phosphoribosylformylglycinamidine cyclo-ligase: purM (POR16_06830).
Step 6: Aminoimidazole ribotide => 5-Carboxyamino-1-(5-phospho-D-ribosyl)imidazole. ATP + Aminoimidazole ribotide + HCO3- <=> ADP + Orthophosphate + 5-Carboxyamino-1-(5-phospho-D-ribosyl)imidazole (R07404, EC 6.3.4.18). Catalysed by 5-(carboxyamino)imidazole ribonucleotide synthase: POR16_24840.
Step 7: 5-Carboxyamino-1-(5-phospho-D-ribosyl)imidazole <=> 1-(5-Phospho-D-ribosyl)-5-amino-4-imidazolecarboxylate (R07405, EC 5.4.99.18). Catalysed by 5-(carboxyamino)imidazole ribonucleotide mutase: purE (POR16_24845).
Step 8: 1-(5-Phospho-D-ribosyl)-5-amino-4-imidazolecarboxylate <=> 1-(5'-Phosphoribosyl)-5-amino-4-(N-succinocarboxamide)-imidazole. ATP + 1-(5-Phospho-D-ribosyl)-5-amino-4-imidazolecarboxylate + L-Aspartate <=> ADP + Orthophosphate + 1-(5'-Phosphoribosyl)-5-amino-4-(N-succinocarboxamide)-imidazole (R04591, EC 6.3.2.6). Catalysed by phosphoribosylaminoimidazole-succinocarboxamide synthase: purC (POR16_16945).
Step 9: 1-(5'-Phosphoribosyl)-5-amino-4-(N-succinocarboxamide)-imidazole <=> 1-(5'-Phosphoribosyl)-5-amino-4-imidazolecarboxamide. 1-(5'-Phosphoribosyl)-5-amino-4-(N-succinocarboxamide)-imidazole <=> Fumarate + 1-(5'-Phosphoribosyl)-5-amino-4-imidazolecarboxamide (R04559, EC 4.3.2.2). Catalysed by adenylosuccinate lyase: purB (POR16_14490).
Step 10: 1-(5'-Phosphoribosyl)-5-amino-4-imidazolecarboxamide => 1-(5'-Phosphoribosyl)-5-formamido-4-imidazolecarboxamide. 10-Formyltetrahydrofolate + 1-(5'-Phosphoribosyl)-5-amino-4-imidazolecarboxamide <=> Tetrahydrofolate + 1-(5'-Phosphoribosyl)-5-formamido-4-imidazolecarboxamide (R04560, EC 2.1.2.3). Catalysed by phosphoribosylaminoimidazolecarboxamide formyltransferase / IMP cyclohydrolase: purH (POR16_02975).
Step 11: 1-(5'-Phosphoribosyl)-5-formamido-4-imidazolecarboxamide <=> IMP. IMP + H2O <=> 1-(5'-Phosphoribosyl)-5-formamido-4-imidazolecarboxamide (R01127, EC 3.5.4.10). Catalysed by phosphoribosylaminoimidazolecarboxamide formyltransferase / IMP cyclohydrolase: purH.

[Adenine ribonucleotide degradation, AMP => Urate (module M00958, complete in this genome)]
Step 1: AMP => IMP. Reaction R00181. No gene is listed for this step.
Step 2: IMP => Inosine. IMP + H2O <=> Inosine + Orthophosphate (R01126, EC 3.1.3.5, 3.1.3.-). Catalysed by 5'-nucleotidase: POR16_09495; 5'/3'-nucleotidase: surE (POR16_17375), surE (POR16_25435); GMP/IMP 5'-nucleotidase: POR16_24295.
Step 3: From the substrate of step 1: AMP => Adenosine. AMP + H2O <=> Adenosine + Orthophosphate (R00183, EC 3.1.3.5). Catalysed by 5'-nucleotidase: POR16_09495; 5'/3'-nucleotidase: surE.
Step 4: Adenosine => Inosine. Adenosine + H2O <=> Inosine + Ammonia (R01560, EC 3.5.4.4). Catalysed by adenosine deaminase: POR16_25245; purine-nucleoside/S-methyl-5'-thioadenosine phosphorylase / adenosine deaminase: pgeF (POR16_20995).
Step 5: Inosine <=> Hypoxanthine. Inosine + Orthophosphate <=> Hypoxanthine + alpha-D-Ribose 1-phosphate (R01863, EC 2.4.2.1). Catalysed by purine-nucleoside/S-methyl-5'-thioadenosine phosphorylase / adenosine deaminase: pgeF; purine/pyrimidine-nucleoside phosphorylase: POR16_08305.
Step 6: Hypoxanthine => Xanthine. Hypoxanthine + NAD+ + H2O <=> Xanthine + NADH + H+ (R01768, EC 1.17.1.4). Catalysed by xanthine dehydrogenase YagR molybdenum-binding subunit: POR16_03865, POR16_11395; xanthine dehydrogenase YagS FAD-binding subunit: POR16_03860, POR16_11390; xanthine dehydrogenase small subunit: xdhA (POR16_15625); xanthine dehydrogenase large subunit: xdhB (POR16_15630); xanthine dehydrogenase YagT iron-sulfur-binding subunit: POR16_03855, POR16_11385.
Step 7: Xanthine => Urate. Xanthine + NAD+ + H2O <=> Urate + NADH + H+ (R02103, EC 1.17.1.4). Catalysed by xanthine dehydrogenase YagR molybdenum-binding subunit: POR16_03865, POR16_11395; xanthine dehydrogenase YagS FAD-binding subunit: POR16_03860, POR16_11390; xanthine dehydrogenase small subunit: xdhA; xanthine dehydrogenase large subunit: xdhB; xanthine dehydrogenase YagT iron-sulfur-binding subunit: POR16_03855, POR16_11385.

[Guanine ribonucleotide biosynthesis, IMP => GDP,GTP (module M00050, complete in this genome)]
Step 1: IMP => Xanthosine 5'-phosphate. IMP + NAD+ + H2O <=> Xanthosine 5'-phosphate + NADH + H+ (R01130, EC 1.1.1.205). Catalysed by IMP dehydrogenase: guaB (POR16_17930).
Step 2: Xanthosine 5'-phosphate => GMP. ATP + Xanthosine 5'-phosphate + Ammonia <=> AMP + Diphosphate + GMP (R01230, EC 6.3.5.2). Catalysed by GMP synthase (glutamine-hydrolysing): guaA (POR16_17925). Alternatively: ATP + Xanthosine 5'-phosphate + L-Glutamine + H2O <=> AMP + Diphosphate + GMP + L-Glutamate (R01231, EC 6.3.5.2). Catalysed by GMP synthase (glutamine-hydrolysing): guaA.
Step 3: GMP <=> GDP. ATP + GMP <=> ADP + GDP (R00332, EC 2.7.4.8). Catalysed by guanylate kinase: POR16_00195.
Step 4: GDP <=> GTP. ATP + GDP <=> ADP + GTP (R00330, EC 2.7.4.6). Catalysed by nucleoside-diphosphate kinase: POR16_18015.

[Adenine ribonucleotide biosynthesis, IMP => ADP,ATP (module M00049, complete in this genome)]
Step 1: IMP => N6-(1,2-Dicarboxyethyl)-AMP. GTP + IMP + L-Aspartate <=> GDP + Orthophosphate + N6-(1,2-Dicarboxyethyl)-AMP (R01135, EC 6.3.4.4). Catalysed by adenylosuccinate synthase: POR16_02600.
Step 2: N6-(1,2-Dicarboxyethyl)-AMP => AMP. N6-(1,2-Dicarboxyethyl)-AMP <=> Fumarate + AMP (R01083, EC 4.3.2.2). Catalysed by adenylosuccinate lyase: purB.
Step 3: AMP <=> ADP. ATP + AMP <=> 2 ADP (R00127, EC 2.7.4.3). Catalysed by adenylate kinase: POR16_17635.
Step 4: ADP <=> ATP. ATP + NDP <=> ADP + Nucleoside triphosphate (R00331, EC 2.7.4.6). Catalysed by nucleoside-diphosphate kinase: POR16_18015.

[Deoxyribonucleotide biosynthesis, ADP/GDP/CDP/UDP => dATP/dGTP/dCTP/dUTP (module M00053, complete in this genome)]
Step 1: ADP => dADP. dADP + Thioredoxin disulfide + H2O <=> Thioredoxin + ADP (R02017, EC 1.17.4.1). Catalysed by ribonucleoside-diphosphate reductase alpha chain: POR16_06680; ribonucleoside-diphosphate reductase beta chain: POR16_06670.
Step 2: dADP <=> dATP. ATP + dADP <=> ADP + dATP (R01137, EC 2.7.4.6). Catalysed by nucleoside-diphosphate kinase: POR16_18015.
Step 3: New starting compound: GDP => dGDP. dGDP + Thioredoxin disulfide + H2O <=> GDP + Thioredoxin (R02019, EC 1.17.4.1). Catalysed by ribonucleoside-diphosphate reductase alpha chain: POR16_06680; ribonucleoside-diphosphate reductase beta chain: POR16_06670.
Step 4: dGDP <=> dGTP. ATP + dGDP <=> ADP + dGTP (R01857, EC 2.7.4.6). Catalysed by nucleoside-diphosphate kinase: POR16_18015.
Step 5: New starting compound: CDP => dCDP. dCDP + Thioredoxin disulfide + H2O <=> Thioredoxin + CDP (R02024, EC 1.17.4.1). Catalysed by ribonucleoside-diphosphate reductase alpha chain: POR16_06680; ribonucleoside-diphosphate reductase beta chain: POR16_06670.
Step 6: dCDP => dCTP. ATP + dCDP <=> ADP + dCTP (R02326, EC 2.7.4.6). Catalysed by nucleoside-diphosphate kinase: POR16_18015.
Step 7: New starting compound: UDP => dUDP. dUDP + Thioredoxin disulfide + H2O <=> Thioredoxin + UDP (R02018, EC 1.17.4.1). Catalysed by ribonucleoside-diphosphate reductase alpha chain: POR16_06680; ribonucleoside-diphosphate reductase beta chain: POR16_06670.
Step 8: dUDP => dUTP. ATP + dUDP <=> ADP + dUTP (R02331, EC 2.7.4.6). Catalysed by nucleoside-diphosphate kinase: POR16_18015.

[Guanine ribonucleotide degradation, GMP => Urate (module M00959, complete in this genome)]
Step 1: GMP => Guanosine. GMP + H2O <=> Guanosine + Orthophosphate (R01227, EC 3.1.3.5, 3.1.3.-). Catalysed by 5'-nucleotidase: POR16_09495; 5'/3'-nucleotidase: surE; GMP/IMP 5'-nucleotidase: POR16_24295.
Step 2: Guanosine <=> Guanine. Guanosine + Orthophosphate <=> Guanine + alpha-D-Ribose 1-phosphate (R02147, EC 2.4.2.1). Catalysed by purine-nucleoside/S-methyl-5'-thioadenosine phosphorylase / adenosine deaminase: pgeF; purine/pyrimidine-nucleoside phosphorylase: POR16_08305.
Step 3: Guanine => Xanthine. Guanine + H2O <=> Xanthine + Ammonia (R01676, EC 3.5.4.3). Catalysed by guanine deaminase: guaD (POR16_15640).
Step 4: Xanthine => Urate. Reaction R02103 (POR16_03865, POR16_11395, POR16_03860, POR16_11390, xdhA, xdhB, POR16_03855, POR16_11385), as in step 7 of module M00958.

[Purine degradation, xanthine => urea (module M00546, partly present)]
Step 1: Xanthine => Urate. Reaction R02103 (POR16_03865, POR16_11395, POR16_03860, POR16_11390, xdhA, xdhB, POR16_03855, POR16_11385), as in step 7 of module M00958.
Step 2: Urate => 5-Hydroxyisourate. Reaction R02106 or R09514. No gene is listed for this step.
Step 3: 5-Hydroxyisourate => 5-Hydroxy-2-oxo-4-ureido-2,5-dihydro-1H-imidazole-5-carboxylate. 5-Hydroxyisourate + H2O <=> 5-Hydroxy-2-oxo-4-ureido-2,5-dihydro-1H-imidazole-5-carboxylate (R06601, EC 3.5.2.17). Catalysed by 5-hydroxyisourate hydrolase: uraH (POR16_15650).
Step 4: 5-Hydroxy-2-oxo-4-ureido-2,5-dihydro-1H-imidazole-5-carboxylate => (S)-Allantoin. 5-Hydroxy-2-oxo-4-ureido-2,5-dihydro-1H-imidazole-5-carboxylate <=> (S)-Allantoin + CO2 (R06604, EC 4.1.1.97). Catalysed by 2-oxo-4-hydroxy-4-carboxy-5-ureidoimidazoline decarboxylase: uraD (POR16_15660).
Step 5: (S)-Allantoin <=> Allantoate. (S)-Allantoin + H2O <=> Allantoate (R02425, EC 3.5.2.5). Catalysed by allantoinase: puuE (POR16_15655).
Step 6: Allantoate <=> Urea. Allantoate + H2O <=> (S)-Ureidoglycolate + Urea (R02422, EC 3.5.3.4). Catalysed by allantoicase: alc (POR16_15665).

[Further reactions]
D-Ribose 5-phosphate => 5-Phospho-alpha-D-ribose 1-diphosphate. ATP + D-Ribose 5-phosphate <=> AMP + 5-Phospho-alpha-D-ribose 1-diphosphate (R01049, EC 2.7.6.1). Catalysed by ribose-phosphate pyrophosphokinase: prs (POR16_19505).
1-(5'-Phosphoribosyl)-5-amino-4-imidazolecarboxamide <=> 5-Amino-4-imidazolecarboxyamide. 1-(5'-Phosphoribosyl)-5-amino-4-imidazolecarboxamide + Diphosphate <=> 5-Amino-4-imidazolecarboxyamide + 5-Phospho-alpha-D-ribose 1-diphosphate (R04378, EC 2.4.2.7). Catalysed by adenine phosphoribosyltransferase: POR16_08170.
AMP => Adenine. AMP + H2O <=> Adenine + D-Ribose 5-phosphate (R00182, EC 3.2.2.4). Catalysed by AMP nucleosidase: amn (POR16_03330); pyrimidine/purine-5'-nucleotide nucleosidase: POR16_07805.
Adenine => Hypoxanthine. Adenine + H2O <=> Hypoxanthine + Ammonia (R01244, EC 3.5.4.2). Catalysed by adenine deaminase: POR16_21375.
Hypoxanthine => IMP. IMP + Diphosphate <=> Hypoxanthine + 5-Phospho-alpha-D-ribose 1-diphosphate (R01132, EC 2.4.2.8). Catalysed by hypoxanthine phosphoribosyltransferase: POR16_19370.
dAMP <=> dADP. ATP + dAMP <=> ADP + dADP (R01547, EC 2.7.4.3). Catalysed by adenylate kinase: POR16_17635.
dAMP <=> Deoxyadenosine. dAMP + H2O <=> Deoxyadenosine + Orthophosphate (R02088, EC 3.1.3.5). Catalysed by 5'-nucleotidase: POR16_09495; 5'/3'-nucleotidase: surE.
Deoxyadenosine => Deoxyinosine. Deoxyadenosine + H2O <=> Deoxyinosine + Ammonia (R02556, EC 3.5.4.4). Catalysed by adenosine deaminase: POR16_25245.
AMP <=> Adenine. AMP + Diphosphate <=> Adenine + 5-Phospho-alpha-D-ribose 1-diphosphate (R00190, EC 2.4.2.7). Catalysed by adenine phosphoribosyltransferase: POR16_08170.
Adenosine <=> Adenine. Adenosine + Orthophosphate <=> Adenine + alpha-D-Ribose 1-phosphate (R01561, EC 2.4.2.1). Catalysed by purine-nucleoside/S-methyl-5'-thioadenosine phosphorylase / adenosine deaminase: pgeF; purine/pyrimidine-nucleoside phosphorylase: POR16_08305.
Xanthine => Xanthosine 5'-phosphate. Xanthosine 5'-phosphate + Diphosphate <=> Xanthine + 5-Phospho-alpha-D-ribose 1-diphosphate (R02142, EC 2.4.2.22, 2.4.2.8). Catalysed by hypoxanthine phosphoribosyltransferase: POR16_19370; xanthine phosphoribosyltransferase: POR16_00010.
Xanthosine 5'-phosphate => Xanthosine. Xanthosine 5'-phosphate + H2O <=> Xanthosine + Orthophosphate (R02719, EC 3.1.3.5). Catalysed by 5'-nucleotidase: POR16_09495; 5'/3'-nucleotidase: surE.
Xanthosine <=> Xanthine. Xanthosine + Orthophosphate <=> Xanthine + alpha-D-Ribose 1-phosphate (R02297, EC 2.4.2.1). Catalysed by purine/pyrimidine-nucleoside phosphorylase: POR16_08305.
(S)-Allantoin <=> (R)(-)-Allantoin (R03925, EC 5.1.99.3). Catalysed by allantoin racemase: POR16_07635.
(S)-Ureidoglycolate <=> Urea + Glyoxylate. (S)-Ureidoglycolate <=> Glyoxylate + Urea (R00776, EC 4.3.2.3). Catalysed by ureidoglycolate lyase: POR16_15670; ureidoglycolate lyase: POR16_21750.
Urea => HCO3- + Ammonia. Urea + 2 H2O <=> HCO3- + 2 Ammonia (R13420, EC 3.5.1.5). Catalysed by urease subunit alpha: ureC (POR16_02830); urease subunit beta: POR16_02835; urease subunit gamma: ureA (POR16_02850).
P1,P4-Bis(5'-adenosyl)tetraphosphate => ADP. P1,P4-Bis(5'-adenosyl)tetraphosphate + H2O <=> 2 ADP (R00125, EC 3.6.1.41). Catalysed by bis(5'-nucleosyl)-tetraphosphatase (symmetrical): POR16_22755.
ATP => AMP. ATP + H2O <=> AMP + Diphosphate (R00087, EC 3.6.1.9). Catalysed by nucleoside triphosphate diphosphatase: mazG (POR16_06800).
ATP => 3',5'-Cyclic AMP. ATP <=> 3',5'-Cyclic AMP + Diphosphate (R00089, EC 4.6.1.1). Catalysed by adenylate cyclase, class 1: POR16_00425.
3',5'-Cyclic AMP => AMP. 3',5'-Cyclic AMP + H2O <=> AMP (R00191, EC 3.1.4.53). Catalysed by 3',5'-cyclic-AMP phosphodiesterase: cpdA (POR16_02455), POR16_23075.
Guanine => GMP. GMP + Diphosphate <=> Guanine + 5-Phospho-alpha-D-ribose 1-diphosphate (R01229, EC 2.4.2.22, 2.4.2.8). Catalysed by hypoxanthine phosphoribosyltransferase: POR16_19370; xanthine phosphoribosyltransferase: POR16_00010.
dGTP => dGMP. dGTP + H2O <=> dGMP + Diphosphate (R01855, EC 3.6.1.-). Catalysed by XTP/dITP diphosphohydrolase: rdgB (POR16_02050), POR16_25240.
dGMP <=> Deoxyguanosine. dGMP + H2O <=> Deoxyguanosine + Orthophosphate (R01968, EC 3.1.3.5). Catalysed by 5'-nucleotidase: POR16_09495; 5'/3'-nucleotidase: surE.
dGMP <=> dGDP. ATP + dGMP <=> ADP + dGDP (R02090, EC 2.7.4.8). Catalysed by guanylate kinase: POR16_00195.
N6-Succino-2-amino-2'-deoxyadenylate => dZMP. N6-Succino-2-amino-2'-deoxyadenylate <=> dZMP + Fumarate (R12851, EC 4.3.2.2). Catalysed by adenylosuccinate lyase: purB.
dZMP => dZDP. dZMP + ATP <=> dZDP + ADP (R12852, EC 2.7.4.8). Catalysed by guanylate kinase: POR16_00195.
dZDP => dZTP. dZDP + ATP <=> dZTP + ADP (R12853, EC 2.7.4.6). Catalysed by nucleoside-diphosphate kinase: POR16_18015.
dGTP => Deoxyguanosine. dGTP + H2O <=> Deoxyguanosine + Triphosphate (R01856, EC 3.1.5.1). Catalysed by dGTPase: POR16_10060.
GTP => GMP. GTP + H2O <=> GMP + Diphosphate (R00426, EC 3.6.1.9). Catalysed by nucleoside triphosphate diphosphatase: mazG.
GTP => Guanosine 3'-diphosphate 5'-triphosphate. ATP + GTP <=> AMP + Guanosine 3'-diphosphate 5'-triphosphate (R00429, EC 2.7.6.5). Catalysed by GTP pyrophosphokinase: relA (POR16_06795); GTP diphosphokinase / guanosine-3',5'-bis(diphosphate) 3'-diphosphatase: spoT (POR16_00205).
Guanosine 3'-diphosphate 5'-triphosphate <=> Guanosine 3',5'-bis(diphosphate). Guanosine 3'-diphosphate 5'-triphosphate + H2O <=> Guanosine 3',5'-bis(diphosphate) + Orthophosphate (R03409, EC 3.6.1.11, 3.6.1.40). Catalysed by exopolyphosphatase / guanosine-5'-triphosphate,3'-diphosphate pyrophosphatase: ppx (POR16_01135).
Guanosine 3',5'-bis(diphosphate) <=> GDP. Guanosine 3',5'-bis(diphosphate) + H2O <=> GDP + Diphosphate (R00336, EC 3.1.7.2). Catalysed by GTP diphosphokinase / guanosine-3',5'-bis(diphosphate) 3'-diphosphatase: spoT.
GTP => 3',5'-Cyclic GMP. GTP <=> 3',5'-Cyclic GMP + Diphosphate (R00434, EC 4.6.1.1). Catalysed by adenylate cyclase, class 1: POR16_00425.
IDP <=> ITP. ATP + IDP <=> ADP + ITP (R00722, EC 2.7.4.6). Catalysed by nucleoside-diphosphate kinase: POR16_18015.
ITP => IMP. ITP + H2O <=> IMP + Diphosphate (R00720, EC 3.6.1.66). Catalysed by XTP/dITP diphosphohydrolase: rdgB, POR16_25240; nucleoside triphosphate diphosphatase: mazG.
ADP-ribose => D-Ribose 5-phosphate. ADP-ribose + H2O <=> AMP + D-Ribose 5-phosphate (R01054, EC 3.6.1.13, 3.6.1.-). Catalysed by ADP-ribose diphosphatase: POR16_02425; ADP compounds hydrolase: nudE (POR16_24290).
alpha-D-Ribose 1-phosphate <=> D-Ribose 5-phosphate (R01057, EC 5.4.2.2). Catalysed by phosphoglucomutase: POR16_13075; phosphomannomutase / phosphoglucomutase: POR16_00155.
XTP => Xanthosine 5'-phosphate. XTP + H2O <=> Xanthosine 5'-phosphate + Diphosphate (R02720, EC 3.6.1.66). Catalysed by XTP/dITP diphosphohydrolase: rdgB, POR16_25240.
dIDP <=> dITP. ATP + dIDP <=> ADP + dITP (R03530, EC 2.7.4.6). Catalysed by nucleoside-diphosphate kinase: POR16_18015.
dITP => 2'-Deoxyinosine 5'-phosphate. dITP + H2O <=> 2'-Deoxyinosine 5'-phosphate + Diphosphate (R03531, EC 3.6.1.66). Catalysed by XTP/dITP diphosphohydrolase: rdgB, POR16_25240.
3'-AMP => Adenosine. 3'-AMP + H2O <=> Adenosine + Orthophosphate (R01562, EC 3.1.3.6). Catalysed by 5'/3'-nucleotidase: surE.
Guanosine 3'-phosphate => Guanosine. Guanosine 3'-phosphate + H2O <=> Guanosine + Orthophosphate (R02148, EC 3.1.3.6). Catalysed by 5'/3'-nucleotidase: surE.
Sulfate => Adenylyl sulfate. ATP + Sulfate <=> Diphosphate + Adenylyl sulfate (R00529, EC 2.7.7.4). Catalysed by bifunctional enzyme CysN/CysC: cysN (POR16_04725); sulfate adenylyltransferase subunit 2: cysD (POR16_04720).
Adenylyl sulfate => 3'-Phosphoadenylyl sulfate. ATP + Adenylyl sulfate <=> ADP + 3'-Phosphoadenylyl sulfate (R00509, EC 2.7.1.25). Catalysed by bifunctional enzyme CysN/CysC: cysN.

[Modules complete in this genome]
De novo purine biosynthesis, PRPP + glutamine => IMP (M00048)
Adenine ribonucleotide biosynthesis, IMP => ADP,ATP (M00049)
Guanine ribonucleotide biosynthesis, IMP => GDP,GTP (M00050)
Deoxyribonucleotide biosynthesis, ADP/GDP/CDP/UDP => dATP/dGTP/dCTP/dUTP (M00053)
PRPP biosynthesis, ribose-5P => PRPP (M00005)
Guanine ribonucleotide degradation, GMP => Urate (M00959)
Adenine ribonucleotide degradation, AMP => Urate (M00958)
